L-tryptophan biosynthesis in Pseudotabrizicola alkalilacus

Class: Amino-acid biosynthesis. Proteins placed by automatic annotation (unreviewed entries).

Sub-pathway: L-tryptophan from chorismate
Step 1 of 5: anthranilate synthase (EC 4.1.3.27). Genes: trpE (D1012_10970, A0A411Z287)
  chorismate + L-glutamine = anthranilate + pyruvate + L-glutamate + H(+) [RHEA:21732]
Step 2 of 5: anthranilate phosphoribosyltransferase (EC 2.4.2.18). Genes: trpD (D1012_03550, A0A411Z804)
  N-(5-phospho-beta-D-ribosyl)anthranilate + diphosphate = 5-phospho-alpha-D-ribose 1-diphosphate + anthranilate [RHEA:11768]
Step 3 of 5: phosphoribosylanthranilate isomerase (EC 5.3.1.24). Genes: trpF (D1012_06425, A0A411Z5W1)
  N-(5-phospho-beta-D-ribosyl)anthranilate = 1-(2-carboxyphenylamino)-1-deoxy-D-ribulose 5-phosphate [RHEA:21540]
Step 4 of 5: indole-3-glycerol-phosphate synthase (EC 4.1.1.48). Genes: trpC (D1012_03545, A0A411Z7R1)
  1-(2-carboxyphenylamino)-1-deoxy-D-ribulose 5-phosphate + H(+) = (1S,2R)-1-C-(indol-3-yl)glycerol 3-phosphate + CO2 + H2O [RHEA:23476]
Step 5 of 5: tryptophan synthase (EC 4.2.1.20). Genes: trpA (D1012_06050, A0A411Z5M6), trpB (D1012_06435, A0A411Z5V8)
  (1S,2R)-1-C-(indol-3-yl)glycerol 3-phosphate + L-serine = D-glyceraldehyde 3-phosphate + L-tryptophan + H2O [RHEA:10532]
